Organism: Megalodesulfovibrio gigas DSM 1382 = ATCC 19364. Proteins placed by automatic annotation (unreviewed entries).

Sub-pathway: FAD from FMN
Step 1 of 1: FAD synthase (EC 2.7.7.2); riboflavin kinase (EC 2.7.1.26). Genes: DGI_1024 (T2G8I2)
  FMN + ATP + H(+) = FAD + diphosphate [RHEA:17237]
  riboflavin + ATP = FMN + ADP + H(+) [RHEA:14357]

Pathway: FAD biosynthesis (cofactor biosynthesis) in Megalodesulfovibrio gigas DSM 1382 = ATCC 19364.
